Lipopolysaccharide biosynthesis in Helicobacter typhlonius

Class: Bacterial outer membrane biogenesis. Proteins placed by automatic annotation (unreviewed entries).

Member: 3-deoxy-8-phosphooctulonate synthase (EC 2.5.1.55). Genes: kdsA (LS75_004700, A0A099UIJ9)
  D-arabinose 5-phosphate + phosphoenolpyruvate + H2O = 3-deoxy-alpha-D-manno-2-octulosonate-8-phosphate + phosphate [RHEA:14053]
